Glycerophospholipid metabolism in Flavobacterium urocaniciphilum DSM 27078
Subsystem of EMBL GEMs Flavobacterium urocaniciphilum DSM 27078, a genome-scale metabolic model of Flavobacterium urocaniciphilum DSM 27078. It holds 64 reactions and 7 genes.
The model file names no subsystems; reactions are grouped by the subsystem or pathway that their identifiers have in BiGG, VMH, KEGG or MetaCyc, so a group may be only a fragment of its pathway.

- 2-Acyl-sn-glycero-3-phosphoethanolamine (n-C14:1) + ATP + Tetradecenoate (n-C14:1) => AMP + Phosphatidylethanolamine (ditetradec-7-enoyl, n-C14:1) + Diphosphate in the cytosol. 2-acyl-glycerophospho-ethanolamine acyltransferase (n-C14:1), no gene assigned.
- 2-Acyl-sn-glycero-3-phosphoglycerol (n-C12:0) + ATP + Dodecanoate (n-C12:0) => AMP + Phosphatidylglycerol (didodecanoyl, n-C12:0) + Diphosphate in the cytosol. 2-acyl-glycerophospho-glycerol acyltransferase (n-C12:0), no gene assigned.
- 2-Acyl-sn-glycero-3-phosphoglycerol (n-C14:0) + ATP + Tetradecanoate (n-C14:0) => AMP + Phosphatidylglycerol (ditetradecanoyl, n-C14:0) + Diphosphate in the cytosol. 2-acyl-glycerophospho-glycerol acyltransferase (n-C14:0), no gene assigned.
- 2-Acyl-sn-glycero-3-phosphoglycerol (n-C16:0) + ATP + Hexadecanoate (n-C16:0) => AMP + Phosphatidylglycerol (dihexadecanoyl, n-C16:0) + Diphosphate in the cytosol. 2-acyl-glycerophospho-glycerol acyltransferase (n-C16:0), no gene assigned.
- 2-Acyl-sn-glycero-3-phosphoglycerol (n-C18:0) + ATP + Octadecanoate (n-C18:0) => AMP + Phosphatidylglycerol (dioctadecanoyl, n-C18:0) + Diphosphate in the cytosol. 2-acyl-glycerophospho-glycerol acyltransferase (n-C18:0), no gene assigned.
- 1,2-Diacyl-sn-glycerol (dihexadec-9-enoyl, n-C16:1) + ATP => ADP + H+ + 1,2-dihexadec-9-enoyl-sn-glycerol 3-phosphate in the cytosol. Diacylglycerol kinase (n-C16:1), no gene assigned.
- CTP + H+ + 1,2-dihexadec-9-enoyl-sn-glycerol 3-phosphate => CDP-1,2-dihexadec-9-enoylglycerol + Diphosphate in the cytosol. CDP-diacylglycerol synthetase (n-C16:1) (EC 2.7.7.41), encoded by WP_091463744.1 or WP_091466761.1.
- CDP-1,2-dihexadec-9-enoylglycerol + L-Serine => CMP + H+ + Phosphatidylserine (dihexadec-9-enoyl, n-C16:1) in the cytosol. Phosphatidylserine syntase (n-C16:1) (EC 2.7.8.8), encoded by WP_091466885.1.
- H+ + Phosphatidylserine (dihexadec-9-enoyl, n-C16:1) => CO2 + Phosphatidylethanolamine (dihexadec-9enoyl, n-C16:1) in the cytosol. Phosphatidylserine decarboxylase (n-C16:1) (EC 4.1.1.65), encoded by WP_091466759.1.
- 1,2-Diacyl-sn-glycerol (dioctadec-11-enoyl, n-C18:1) + ATP => ADP + H+ + 1,2-dioctadec-11-enoyl-sn-glycerol 3-phosphate in the cytosol. Diacylglycerol kinase (n-C18:1), no gene assigned.
- CTP + H+ + 1,2-dioctadec-11-enoyl-sn-glycerol 3-phosphate => CDP-1,2-dioctadec-11-enoylglycerol + Diphosphate in the cytosol. CDP-diacylglycerol synthetase (n-C18:1) (EC 2.7.7.41), encoded by WP_091463744.1 or WP_091466761.1.
- CDP-1,2-dioctadec-11-enoylglycerol + L-Serine => CMP + H+ + Phosphatidylserine (dioctadec-11-enoyl, n-C18:1) in the cytosol. Phosphatidylserine syntase (n-C18:1) (EC 2.7.8.8), encoded by WP_091466885.1.
- H+ + Phosphatidylserine (dioctadec-11-enoyl, n-C18:1) => CO2 + Phosphatidylethanolamine (dioctadec-11-enoyl, n-C18:1) in the cytosol. Phosphatidylserine decarboxylase (n-C18:1) (EC 4.1.1.65), encoded by WP_091466759.1.
- Dodecanoyl-ACP (n-C12:0ACP) + Glycerol 3-phosphate => 1-dodecanoyl-sn-glycerol 3-phosphate + Acyl carrier protein in the cytosol. Glycerol-3-phosphate acyltransferase (C12:0) (EC 2.3.1.15), no gene assigned.
- 1-dodecanoyl-sn-glycerol 3-phosphate + Dodecanoyl-ACP (n-C12:0ACP) => Acyl carrier protein + 1,2-didodecanoyl-sn-glycerol 3-phosphate in the cytosol. 1-tetradecanoyl-sn-glycerol 3-phosphate O-acyltransferase (n-C12:0) (EC 2.3.1.51), encoded by WP_091467116.1 or WP_091470097.1.
- CTP + H+ + 1,2-didodecanoyl-sn-glycerol 3-phosphate => CDP-1,2-didodecanoylglycerol + Diphosphate in the cytosol. CDP-diacylglycerol synthetase (n-C12:0) (EC 2.7.7.41), encoded by WP_091463744.1 or WP_091466761.1.
- CDP-1,2-didodecanoylglycerol + L-Serine => CMP + H+ + Phosphatidylserine (didodecanoyl, n-C12:0) in the cytosol. Phosphatidylserine syntase (n-C12:0) (EC 2.7.8.8), encoded by WP_091466885.1.
- H+ + Phosphatidylserine (didodecanoyl, n-C12:0) => CO2 + Phosphatidylethanolamine (didodecanoyl, n-C12:0) in the cytosol. Phosphatidylserine decarboxylase (n-C12:0) (EC 4.1.1.65), encoded by WP_091466759.1.
- Glycerol 3-phosphate + Myristoyl-ACP (n-C14:0ACP) => 1-tetradecanoyl-sn-glycerol 3-phosphate + Acyl carrier protein in the cytosol. Glycerol-3-phosphate acyltransferase (C14:0) (EC 2.3.1.15), no gene assigned.
- 1-tetradecanoyl-sn-glycerol 3-phosphate + Myristoyl-ACP (n-C14:0ACP) => Acyl carrier protein + 1,2-ditetradecanoyl-sn-glycerol 3-phosphate in the cytosol. 1-tetradecanoyl-sn-glycerol 3-phosphate O-acyltransferase (n-C14:0) (EC 2.3.1.51), encoded by WP_091467116.1 or WP_091470097.1.
- CTP + H+ + 1,2-ditetradecanoyl-sn-glycerol 3-phosphate => CDP-1,2-ditetradecanoylglycerol + Diphosphate in the cytosol. CDP-diacylglycerol synthetase (n-C14:0) (EC 2.7.7.41), encoded by WP_091463744.1 or WP_091466761.1.
- CDP-1,2-ditetradecanoylglycerol + L-Serine => CMP + H+ + Phosphatidylserine (ditetradecanoyl, n-C14:0) in the cytosol. Phosphatidylserine syntase (n-C14:0), encoded by WP_091466885.1.
- H+ + Phosphatidylserine (ditetradecanoyl, n-C14:0) => CO2 + Phosphatidylethanolamine (ditetradecanoyl, n-C14:0) in the cytosol. Phosphatidylserine decarboxylase (n-C14:0), encoded by WP_091466759.1.
- Glycerol 3-phosphate + Cis-tetradec-7-enoyl-[acyl-carrier protein] (n-C14:1) => 1-tetradec-7-enoyl-sn-glycerol 3-phosphate + Acyl carrier protein in the cytosol. Glycerol-3-phosphate acyltransferase (C14:1) (EC 2.3.1.15), no gene assigned.
- 1-tetradec-7-enoyl-sn-glycerol 3-phosphate + Cis-tetradec-7-enoyl-[acyl-carrier protein] (n-C14:1) => Acyl carrier protein + 1,2-ditetradec-7-enoyl-sn-glycerol 3-phosphate in the cytosol. 1-tetradec-7-enoyl-sn-glycerol 3-phosphate O-acyltransferase (n-C14:1) (EC 2.3.1.51), encoded by WP_091467116.1.
- CTP + H+ + 1,2-ditetradec-7-enoyl-sn-glycerol 3-phosphate => CDP-1,2-ditetradec-7-enoylglycerol + Diphosphate in the cytosol. CDP-diacylglycerol synthetase (n-C14:1) (EC 2.7.7.41), encoded by WP_091466761.1.
- CDP-1,2-ditetradec-7-enoylglycerol + L-Serine => CMP + H+ + Phosphatidylserine (ditetradec-7-enoyl, n-C14:1) in the cytosol. Phosphatidylserine syntase (n-C14:1), encoded by WP_091466885.1.
- H+ + Phosphatidylserine (ditetradec-7-enoyl, n-C14:1) => CO2 + Phosphatidylethanolamine (ditetradec-7-enoyl, n-C14:1) in the cytosol. Phosphatidylserine decarboxylase (n-C14:1), encoded by WP_091466759.1.
- Glycerol 3-phosphate + Palmitoyl-ACP (n-C16:0ACP) => 1-hexadecanoyl-sn-glycerol 3-phosphate + Acyl carrier protein in the cytosol. Glycerol-3-phosphate acyltransferase (C16:0) (EC 2.3.1.15), no gene assigned.
- 1-hexadecanoyl-sn-glycerol 3-phosphate + Palmitoyl-ACP (n-C16:0ACP) => Acyl carrier protein + 1,2-dihexadecanoyl-sn-glycerol 3-phosphate in the cytosol. 1-hexadecanoyl-sn-glycerol 3-phosphate O-acyltransferase (n-C16:0) (EC 2.3.1.51), encoded by WP_091467116.1 or WP_091470097.1.
- CTP + H+ + 1,2-dihexadecanoyl-sn-glycerol 3-phosphate => CDP-1,2-dihexadecanoylglycerol + Diphosphate in the cytosol. CDP-diacylglycerol synthetase (n-C16:0) (EC 2.7.7.41), encoded by WP_091463744.1 or WP_091466761.1.
- CDP-1,2-dihexadecanoylglycerol + L-Serine => CMP + H+ + Phosphatidylserine (dihexadecanoyl, n-C16:0) in the cytosol. Phosphatidylserine syntase (n-C16:0) (EC 2.7.8.8), encoded by WP_091466885.1.
- H+ + Phosphatidylserine (dihexadecanoyl, n-C16:0) => CO2 + Phosphatidylethanolamine (dihexadecanoyl, n-C16:0) in the cytosol. Phosphatidylserine decarboxylase (n-C16:0) (EC 4.1.1.65), encoded by WP_091466759.1.
- Glycerol 3-phosphate + Cis-hexadec-9-enoyl-[acyl-carrier protein] (n-C16:1) => 1-hexadec-9-enoyl-sn-glycerol 3-phosphate + Acyl carrier protein in the cytosol. Glycerol-3-phosphate acyltransferase (C16:1) (EC 2.3.1.15), no gene assigned.
- 1-hexadec-9-enoyl-sn-glycerol 3-phosphate + Cis-hexadec-9-enoyl-[acyl-carrier protein] (n-C16:1) => Acyl carrier protein + 1,2-dihexadec-9-enoyl-sn-glycerol 3-phosphate in the cytosol. 1-hexadec-7-enoyl-sn-glycerol 3-phosphate O-acyltransferase (n-C16:1) (EC 2.3.1.51), encoded by WP_091467116.1 or WP_091470097.1.
- Glycerol 3-phosphate + Octadecanoyl-ACP (n-C18:0ACP) => 1-octadecanoyl-sn-glycerol 3-phosphate + Acyl carrier protein in the cytosol. Glycerol-3-phosphate acyltransferase (C18:0) (EC 2.3.1.15), no gene assigned.
- 1-octadecanoyl-sn-glycerol 3-phosphate + Octadecanoyl-ACP (n-C18:0ACP) => Acyl carrier protein + 1,2-dioctadecanoyl-sn-glycerol 3-phosphate in the cytosol. 1-octadecanoyl-sn-glycerol 3-phosphate O-acyltransferase (n-C18:0) (EC 2.3.1.51), encoded by WP_091467116.1 or WP_091470097.1.
- CTP + H+ + 1,2-dioctadecanoyl-sn-glycerol 3-phosphate => CDP-1,2-dioctadecanoylglycerol + Diphosphate in the cytosol. CDP-diacylglycerol synthetase (n-C18:0) (EC 2.7.7.41), encoded by WP_091463744.1 or WP_091466761.1.
- CDP-1,2-dioctadecanoylglycerol + L-Serine => CMP + H+ + Phosphatidylserine (dioctadecanoyl, n-C18:0) in the cytosol. Phosphatidylserine syntase (n-C18:0) (EC 2.7.8.8), encoded by WP_091466885.1.
- H+ + Phosphatidylserine (dioctadecanoyl, n-C18:0) => CO2 + Phosphatidylethanolamine (dioctadecanoyl, n-C18:0) in the cytosol. Phosphatidylserine decarboxylase (n-C18:0) (EC 4.1.1.65), encoded by WP_091466759.1.
- Glycerol 3-phosphate + Cis-octadec-11-enoyl-[acyl-carrier protein] (n-C18:1) => 1-octadec-11-enoyl-sn-glycerol 3-phosphate + Acyl carrier protein in the cytosol. Glycerol-3-phosphate acyltransferase (C18:1) (EC 2.3.1.15), no gene assigned.
- 1-octadec-11-enoyl-sn-glycerol 3-phosphate + Cis-octadec-11-enoyl-[acyl-carrier protein] (n-C18:1) => Acyl carrier protein + 1,2-dioctadec-11-enoyl-sn-glycerol 3-phosphate in the cytosol. 1-octadec-7-enoyl-sn-glycerol 3-phosphate O-acyltransferase (n-C18:1) (EC 2.3.1.51), encoded by WP_091467116.1 or WP_091470097.1.
- Glycerol 3-phosphate + NAD+ <=> Dihydroxyacetone phosphate + H+ + NADH in the cytosol. Glycerol-3-phosphate dehydrogenase (NAD) (EC 1.1.1.94), encoded by WP_091469044.1.
- H2O + 1,2-dihexadec-9-enoyl-sn-glycerol 3-phosphate => 1,2-Diacyl-sn-glycerol (dihexadec-9-enoyl, n-C16:1) + Phosphate in the periplasm. Phosphatidate phosphatase (periplasmic, n-C16:1), no gene assigned.
- H2O + 1,2-dioctadec-11-enoyl-sn-glycerol 3-phosphate => 1,2-Diacyl-sn-glycerol (dioctadec-11-enoyl, n-C18:1) + Phosphate in the periplasm. Phosphatidate phosphatase (periplasmic, n-C18:1), no gene assigned.
- H2O + Phosphatidylethanolamine (ditetradec-7-enoyl, n-C14:1) => 2-Acyl-sn-glycero-3-phosphoethanolamine (n-C14:1) + H+ + Tetradecenoate (n-C14:1) in the periplasm. Phospholipase A1 (phosphatidylethanolamine, n-C14:1) (periplasm), no gene assigned.
- H2O + Phosphatidylglycerol (didodecanoyl, n-C12:0) => 2-Acyl-sn-glycero-3-phosphoglycerol (n-C12:0) + Dodecanoate (n-C12:0) + H+ in the periplasm. Phospholipase A1 (phosphatidylglycerol, n-C12:0) (periplasm), no gene assigned.
- H2O + Phosphatidylglycerol (ditetradecanoyl, n-C14:0) => 2-Acyl-sn-glycero-3-phosphoglycerol (n-C14:0) + H+ + Tetradecanoate (n-C14:0) in the periplasm. Phospholipase A1 (phosphatidylglycerol, n-C14:0) (periplasm), no gene assigned.
- H2O + Phosphatidylglycerol (dihexadecanoyl, n-C16:0) => 2-Acyl-sn-glycero-3-phosphoglycerol (n-C16:0) + H+ + Hexadecanoate (n-C16:0) in the periplasm. Phospholipase A1 (phosphatidylglycerol, n-C16:0) (periplasm), no gene assigned.
- H2O + Phosphatidylglycerol (dioctadecanoyl, n-C18:0) => 2-Acyl-sn-glycero-3-phosphoglycerol (n-C18:0) + H+ + Octadecanoate (n-C18:0) in the periplasm. Phospholipase A1 (phosphatidylglycerol, n-C18:0) (periplasm), no gene assigned.
- H2O + Phosphatidylethanolamine (didodecanoyl, n-C12:0) => 1-Acyl-sn-glycero-3-phosphoethanolamine (n-C12:0) + Dodecanoate (n-C12:0) + H+ in the periplasm. Phospholipase A2 (phosphatidylethanolamine, n-C12:0) (periplasm), no gene assigned.
- 1-Acyl-sn-glycero-3-phosphoethanolamine (n-C12:0) + H2O => Dodecanoate (n-C12:0) + Sn-Glycero-3-phosphoethanolamine + H+ in the periplasm. Lysophospholipase L1 (2-acylglycerophosphoethanolamine, n-C12:0) (periplasm), no gene assigned.
- H2O + Phosphatidylethanolamine (ditetradecanoyl, n-C14:0) => 1-Acyl-sn-glycero-3-phosphoethanolamine (n-C14:0) + H+ + Tetradecanoate (n-C14:0) in the periplasm. Phospholipase A2 (phosphatidylethanolamine, n-C14:0) (periplasm), no gene assigned.
- 1-Acyl-sn-glycero-3-phosphoethanolamine (n-C14:0) + H2O => Sn-Glycero-3-phosphoethanolamine + H+ + Tetradecanoate (n-C14:0) in the periplasm. Lysophospholipase L1 (2-acylglycerophosphoethanolamine, n-C14:0) (periplasm), no gene assigned.
- H2O + Phosphatidylethanolamine (ditetradec-7-enoyl, n-C14:1) => 1-Acyl-sn-glycero-3-phosphoethanolamine (n-C14:1) + H+ + Tetradecenoate (n-C14:1) in the periplasm. Phospholipase A2 (phosphatidylethanolamine, n-C14:1) (periplasm), no gene assigned.
- 1-Acyl-sn-glycero-3-phosphoethanolamine (n-C14:1) + H2O => Sn-Glycero-3-phosphoethanolamine + H+ + Tetradecenoate (n-C14:1) in the periplasm. Lysophospholipase L1 (2-acylglycerophosphoethanolamine, n-C14:1) (periplasm), no gene assigned.
- H2O + Phosphatidylethanolamine (dihexadecanoyl, n-C16:0) => 1-Acyl-sn-glycero-3-phosphoethanolamine (n-C16:0) + H+ + Hexadecanoate (n-C16:0) in the periplasm. Phospholipase A2 (phosphatidylethanolamine, n-C16:0) (periplasm), no gene assigned.
- 1-Acyl-sn-glycero-3-phosphoethanolamine (n-C16:0) + H2O => Sn-Glycero-3-phosphoethanolamine + H+ + Hexadecanoate (n-C16:0) in the periplasm. Lysophospholipase L1 (2-acylglycerophosphoethanolamine, n-C16:0) (periplasm), no gene assigned.
- H2O + Phosphatidylethanolamine (dihexadec-9enoyl, n-C16:1) => 1-Acyl-sn-glycero-3-phosphoethanolamine (n-C16:1) + H+ + Hexadecenoate (n-C16:1) in the periplasm. Phospholipase A2 (phosphatidylethanolamine, n-C16:1) (periplasm), no gene assigned.
- 1-Acyl-sn-glycero-3-phosphoethanolamine (n-C16:1) + H2O => Sn-Glycero-3-phosphoethanolamine + H+ + Hexadecenoate (n-C16:1) in the periplasm. Lysophospholipase L1 (2-acylglycerophosphoethanolamine, n-C16:1) (periplasm), no gene assigned.
- H2O + Phosphatidylethanolamine (dioctadecanoyl, n-C18:0) => 1-Acyl-sn-glycero-3-phosphoethanolamine (n-C18:0) + H+ + Octadecanoate (n-C18:0) in the periplasm. Phospholipase A2 (phosphatidylethanolamine, n-C18:0) (periplasm), no gene assigned.
- 1-Acyl-sn-glycero-3-phosphoethanolamine (n-C18:0) + H2O => Sn-Glycero-3-phosphoethanolamine + H+ + Octadecanoate (n-C18:0) in the periplasm. Lysophospholipase L1 (2-acylglycerophosphoethanolamine, n-C18:0) (periplasm), no gene assigned.
- H2O + Phosphatidylethanolamine (dioctadec-11-enoyl, n-C18:1) => 1-Acyl-sn-glycero-3-phosphoethanolamine (n-C18:1) + H+ + Octadecenoate (n-C18:1) in the periplasm. Phospholipase A2 (phosphatidylethanolamine, n-C18:1) (periplasm), no gene assigned.
- 1-Acyl-sn-glycero-3-phosphoethanolamine (n-C18:1) + H2O => Sn-Glycero-3-phosphoethanolamine + H+ + Octadecenoate (n-C18:1) in the periplasm. Lysophospholipase L1 (2-acylglycerophosphoethanolamine, n-C18:1) (periplasm), no gene assigned.